LPS lipid A biosynthesis in Dellaglioa algida DSM 15638

Class: Bacterial outer membrane biogenesis. Proteins placed by automatic annotation (unreviewed entries).

Member: UDP-N-acetylglucosamine diphosphorylase (EC 2.7.7.23); glucosamine-1-phosphate N-acetyltransferase (EC 2.3.1.157). Genes: glmU (FC66_GL000462, A0A0R1HFH3)
  N-acetyl-alpha-D-glucosamine 1-phosphate + UTP + H(+) = UDP-N-acetyl-alpha-D-glucosamine + diphosphate [RHEA:13509]
  alpha-D-glucosamine 1-phosphate + acetyl-CoA = N-acetyl-alpha-D-glucosamine 1-phosphate + CoA + H(+) [RHEA:13725]
